2-oxoisovalerate decarboxylation to isobutanoyl-CoA

Organism: Arabidopsis thaliana Ler
Source: LerCyc enzyme list, placed on PMN pathways by enzyme name (computationally predicted pathway/genome database)

Steps:
1. 3-methyl-2-oxobutanoate + a [BCAA dehydrogenase E2 protein] N6-lipoyl-L-lysine + H+ => an [apo BCAA dehydrogenase E2 protein] N6-S-[2-methylpropanoyl]dihydrolipoyl-L-lysine + CO2 (EC 1.2.4.4; 1.2.4.4-RXN)
   enzyme: 3-methyl-2-oxobutanoate dehydrogenase, encoded by GENE-AXX17_AT1G42080, GENE-AXX17_AT3G13790, GENE-AXX17_AT1G50120, GENE-AXX17_AT1G22460, GENE-AXX17_AT5G08820, GENE-AXX17_AT5G58850
   follows step 3
2. an [apo BCAA dehydrogenase E2 protein] N6-S-[2-methylpropanoyl]dihydrolipoyl-L-lysine + coenzyme A => isobutanoyl-CoA + an [apo BCAA dehydrogenase E2 protein] N6-dihydrolipoyl-L-lysine (EC 2.3.1.168; 2.3.1.168-RXN)
   enzyme: dihydrolipoyllysine-residue (2-methylpropanoyl)transferase, encoded by GENE-AXX17_AT3G06730
3. an [apo BCAA dehydrogenase E2 protein] N6-dihydrolipoyl-L-lysine + NAD+ <=> a [BCAA dehydrogenase E2 protein] N6-lipoyl-L-lysine + NADH + H+ (EC 1.8.1.4; RXN-7719)
   enzyme: dihydrolipoamide dehydrogenase, encoded by GENE-AXX17_AT1G42080, GENE-AXX17_AT4G18960, GENE-AXX17_AT3G18170, GENE-AXX17_AT3G17830

Genes (10): GENE-AXX17_AT1G42080, GENE-AXX17_AT3G13790, GENE-AXX17_AT1G50120, GENE-AXX17_AT1G22460, GENE-AXX17_AT5G08820, GENE-AXX17_AT5G58850, GENE-AXX17_AT3G06730, GENE-AXX17_AT4G18960, GENE-AXX17_AT3G18170, GENE-AXX17_AT3G17830

Identifier: PWY-5046
Synonyms: branched-chain α-keto acid dehydrogenase system; branched-chain α-keto acid dehydrogenase complex; branched-chain 2-oxo acid dehydrogenase complex; branched-chain 2-oxo acid dehydrogenase system
Pathway class: Respiration
Evidence in the reference record: computational

Summary (from the reference record of this pathway):
General information: Branched-chain α-keto acid dehydrogenase, also known as BCKDH, is a mitochondrial multienzyme complex that catalyzes the oxidative decarboxylation of branched-chain α-keto acids, which are the result of the deamination of branched-chain amino acids, such as L-leucine, L-isoleucine and L-valine (see superpathway of leucine, valine, and isoleucine biosynthesis). BCKDH is composed of three catalytic units: (i) a branched-chain α-keto acid decarboxylase, also refered to as E1 subunit (EC 1.2.4.4). This subunit is itself composed of two types of subunits: E1α and E1β; (ii) a dihydrolipoyl transacylase, E2 (EC 2.3.1.168), which was shown to form a 24-mer core with octagonal symmetry [PMID 10933498]; and (iii) a dihydrolipoyl dehydrogenase E3 (EC 1.8.1.4).
